EMBL GEMs Azospirillum humicireducens SgZ 5: Citric Acid Cycle
Organism: Azospirillum humicireducens SgZ 5
9 reactions and 9 genes.
The model file names no subsystems; reactions are grouped by the subsystem or pathway that their identifiers have in BiGG, VMH, KEGG or MetaCyc, so a group may be only a fragment of its pathway.

reaction | equation | compartment | EC | gene rule | PMID
Oxoglutarate dehydrogenase (dihydrolipoamide S-succinyltransferase) | CoA + S Succinyldihydrolipoamide => Succinyl-CoA + Dihydrolipoamide | cytosol | 2.3.1.61 | WP_063633702.1 | -
Succinyl-CoA synthetase (ADP-forming) | ATP + CoA + Succinate <=> ADP + Phosphate + Succinyl-CoA | cytosol | 6.2.1.5 | WP_014246680.1 and WP_063633704.1 | -
Fumarase | Fumarate + H2O <=> L-Malate | cytosol | 4.2.1.2 | WP_063634611.1 | -
Malate dehydrogenase | L-Malate + NAD+ <=> H+ + NADH + Oxaloacetate | cytosol | 1.1.1.37 | WP_063633705.1 or WP_063635545.1 | -
Citrate synthase | Acetyl-CoA + H2O + Oxaloacetate => Citrate + CoA + H+ | cytosol | 2.3.3.3 | WP_063634346.1 | -
Aconitase | Citrate <=> Isocitrate | cytosol | 4.2.1.3 | WP_063635282.1 | -
Aconitase (half-reaction B, Isocitrate hydro-lyase) | Cis-Aconitate + H2O <=> Isocitrate | cytosol | 4.2.1.3 | WP_063635282.1 | -
Isocitrate dehydrogenase (NADP) | Isocitrate + NADP+ <=> 2-Oxoglutarate + CO2 + NADPH | cytosol | 1.1.1.42 | WP_063634794.1 | -
Aconitase (half-reaction A, Citrate hydro-lyase) | Citrate <=> Cis-Aconitate + H2O | cytosol | 4.2.1.3 | WP_063635282.1 | -

Genes: WP_063635282.1, WP_063633702.1, WP_063634346.1, WP_063634611.1, WP_063634794.1, WP_063633705.1, WP_063635545.1, WP_014246680.1, WP_063633704.1